UDP-alpha-D-xylose biosynthesis in Paenibacillus macerans

Class: Nucleotide-sugar biosynthesis. Proteins placed by automatic annotation (unreviewed entries).

Other members. Genes: DJ90_3820 (A0A090ZBK3)
